fatty acid beta-oxidation II (peroxisome) in Staphylococcus saccharolyticus
Subsystem of 33028.46 (emmamglass/ProbioticsAndWomensHealth), a genome-scale metabolic model of Staphylococcus saccharolyticus. It holds 3 reactions and 2 genes.
The model file names no subsystems; reactions are grouped by the subsystem or pathway that their identifiers have in BiGG, VMH, KEGG or MetaCyc, so a group may be only a fragment of its pathway.
Identifiers like thep:DYI95_006245 are KEGG genes, often of other species, which seem to stand in for this genome's matching genes.

1. Acyl-Coa Oxidase (rxn35693_c), EC 1.3.3.6
   Hexanoyl-CoA + O2 => (2E)-Hexenoyl-CoA + H2O2  (cytosol)
   Genes: thep:DYI95_006245 or mtc:MT1719

2. Acyl-Coa Oxidase (rxn35692_c), EC 1.3.3.6
   Myristoyl-CoA + O2 => H2O2 + (2E)-Tetradecenoyl-CoA  (cytosol)
   Genes: mtc:MT1719

3. Acyl-Coa Oxidase (rxn35691_c), EC 1.3.3.6
   O2 + Palmitoyl-CoA => H2O2 + (2E)-Hexadecenoyl-CoA  (cytosol)
   Genes: mtc:MT1719